# Chromatin organisation > nucleosome remodeling > SWI/SNF chromatin remodeling complexes > BAF-type modules

Organism: Brassica rapa
Source: MapMan bin assignment (PLAZA 5.0)

Chromatin organisation > nucleosome remodeling > SWI/SNF chromatin remodeling complexes > BAF-type modules > component AN3/GIF (3):
- BraA02t08814Z
- BraA09t36133Z
- BraA06t26715Z

Chromatin organisation > nucleosome remodeling > SWI/SNF chromatin remodeling complexes > BAF-type modules > component BRD (4):
BraA08t34864Z, BraA06t24774Z, BraA07t31730Z, BraA07t29294Z

Chromatin organisation > nucleosome remodeling > SWI/SNF chromatin remodeling complexes > BAF-type modules > component BCL7B (4):
BraA01t01313Z, BraA03t10719Z, BraA03t14412Z, BraA10t43341Z

Chromatin organisation > nucleosome remodeling > SWI/SNF chromatin remodeling complexes > BAF-type modules > component GLTSCR (2):
- BraA10t44247Z
- BraA01t04578Z

Identifier: 12.4.1.2
Parent bin: Chromatin organisation > nucleosome remodeling > SWI/SNF chromatin remodeling complexes
Child terms with annotated genes: Chromatin organisation > nucleosome remodeling > SWI/SNF chromatin remodeling complexes > BAF-type modules > component AN3/GIF (3); Chromatin organisation > nucleosome remodeling > SWI/SNF chromatin remodeling complexes > BAF-type modules > component BRD (4); Chromatin organisation > nucleosome remodeling > SWI/SNF chromatin remodeling complexes > BAF-type modules > component BCL7B (4); Chromatin organisation > nucleosome remodeling > SWI/SNF chromatin remodeling complexes > BAF-type modules > component GLTSCR (2)
